A KEGG organism pathway
Organism: Rosistilla oblonga (Prokaryotes > Bacteria > Planctomycetota > Rosistilla)
Genes are placed on KEGG's reference pathway by orthology. The organism may not use every step.

## Genes
  CA51_04110: WecA-like glycosyltransferase [K02851; EC 2.7.8.33, 2.7.8.35]
  CA51_07110: WecA-like glycosyltransferase [K02851; EC 2.7.8.33, 2.7.8.35]

The pathway described above: O-Antigen repeat unit biosynthesis - Rosistilla oblonga
KEGG pathway rol00542
Class: Metabolism > Glycan biosynthesis and metabolism
